L-lysine biosynthesis via DAP pathway in Nocardioides seonyuensis

Class: Amino-acid biosynthesis. Proteins placed by automatic annotation (unreviewed entries).

Sub-pathway: (S)-tetrahydrodipicolinate from L-aspartate
Step 1 of 4: aspartate kinase (EC 2.7.2.4). Genes: EXE58_06695 (A0A4V1BM53)
  L-aspartate + ATP = 4-phospho-L-aspartate + ADP [RHEA:23776]
Step 2 of 4: aspartate-semialdehyde dehydrogenase (EC 1.2.1.11). Genes: asd (EXE58_06690, A0A4P7IHD0)
  L-aspartate 4-semialdehyde + phosphate + NADP(+) = 4-phospho-L-aspartate + NADPH + H(+) [RHEA:24284]
Step 3 of 4: 4-hydroxy-tetrahydrodipicolinate synthase (EC 4.3.3.7). Genes: dapA (EXE58_16010, A0A4P7IJV1)
  L-aspartate 4-semialdehyde + pyruvate = (2S,4S)-4-hydroxy-2,3,4,5-tetrahydrodipicolinate + H2O + H(+) [RHEA:34171]
Step 4 of 4: 4-hydroxy-tetrahydrodipicolinate reductase (EC 1.17.1.8). Genes: dapB (EXE58_00640, A0A4P7IAS5)
  (S)-2,3,4,5-tetrahydrodipicolinate + NAD(+) + H2O = (2S,4S)-4-hydroxy-2,3,4,5-tetrahydrodipicolinate + NADH + H(+) [RHEA:35323]
  (S)-2,3,4,5-tetrahydrodipicolinate + NADP(+) + H2O = (2S,4S)-4-hydroxy-2,3,4,5-tetrahydrodipicolinate + NADPH + H(+) [RHEA:35331]

Sub-pathway: LL-2,6-diaminopimelate from (S)-tetrahydrodipicolinate (succinylase route)
Step 1 of 3: 2,3,4,5-tetrahydropyridine-2,6-dicarboxylate N-succinyltransferase (EC 2.3.1.117). Genes: dapD (EXE58_02625, A0A4P7ICW3)
  (S)-2,3,4,5-tetrahydrodipicolinate + succinyl-CoA + H2O = (S)-2-succinylamino-6-oxoheptanedioate + CoA [RHEA:17325]

Sub-pathway: DL-2,6-diaminopimelate from LL-2,6-diaminopimelate
Step 1 of 1: diaminopimelate epimerase (EC 5.1.1.7). Genes: dapF (EXE58_11670, A0A4P7IFL1)
  (2S,6S)-2,6-diaminopimelate = meso-2,6-diaminopimelate [RHEA:15393]

Sub-pathway: L-lysine from DL-2,6-diaminopimelate
Step 1 of 1: diaminopimelate decarboxylase (EC 4.1.1.20). Genes: lysA (EXE58_14155, A0A4P7IGL6)
  meso-2,6-diaminopimelate + H(+) = L-lysine + CO2 [RHEA:15101]
